L-methionine biosynthesis via salvage pathway in Alkalisalibacterium limincola

Class: Amino-acid biosynthesis. Proteins placed by automatic annotation (unreviewed entries).

Sub-pathway: L-methionine from S-methyl-5-thio-alpha-D-ribose 1-phosphate
Step 1 of 6: S-methyl-5-thioribose-1-phosphate isomerase (EC 5.3.1.23). Genes: mtnA (FU658_13530, A0A5C8KJ59)
  5-(methylsulfanyl)-alpha-D-ribose 1-phosphate = 5-(methylsulfanyl)-D-ribulose 1-phosphate [RHEA:19989]
  5-deoxy-alpha-D-ribose 1-phosphate = 5-deoxy-D-ribulose 1-phosphate [RHEA:61296]
Step 2 of 6: methylthioribulose 1-phosphate dehydratase (EC 4.2.1.109). Genes: mtnB (FU658_00825, A0A5C8KVC6)
  5-(methylsulfanyl)-D-ribulose 1-phosphate = 5-methylsulfanyl-2,3-dioxopentyl phosphate + H2O [RHEA:15549]
Step 3 of 6: acireductone synthase (EC 3.1.3.77). Genes: mtnC (FU658_00835, A0A5C8KZX4)
  5-methylsulfanyl-2,3-dioxopentyl phosphate + H2O = 1,2-dihydroxy-5-(methylsulfanyl)pent-1-en-3-one + phosphate [RHEA:21700]
Step 5 of 6: acireductone dioxygenase (Ni(2+)-requiring) (EC 1.13.11.53); acireductone dioxygenase (Fe(2+)-requiring) (EC 1.13.11.54). Genes: mtnD (FU658_00830, A0A5C8KWU8)
  1,2-dihydroxy-5-(methylsulfanyl)pent-1-en-3-one + O2 = 3-(methylsulfanyl)propanoate + CO + formate + 2 H(+) [RHEA:14161]
  1,2-dihydroxy-5-(methylsulfanyl)pent-1-en-3-one + O2 = 4-methylsulfanyl-2-oxobutanoate + formate + 2 H(+) [RHEA:24504]
